Organism: Micromonas commoda
Source: MapMan bin assignment (PLAZA 5.0)

Genes assigned to this bin (1):
- MCO11G923

MapMan bin: Chromatin organisation > post-translational histone modification > histone arginine methylation > TDRD3-TOP3B methyl-arginine reader complex > topoisomerase component TOP3b
Identifier: 12.3.4.3.2
Parent bin: Chromatin organisation > post-translational histone modification > histone arginine methylation > TDRD3-TOP3B methyl-arginine reader complex
